Organism: Robertmurraya kyonggiensis. Proteins placed by automatic annotation (unreviewed entries).

Sub-pathway: N(2)-acetyl-L-ornithine from L-glutamate
Step 1 of 4: amino-acid N-acetyltransferase (EC 2.3.1.1); glutamate N-acetyltransferase (EC 2.3.1.35). Genes: argJ (FA727_01510, A0A4U1D6L7)
  L-glutamate + acetyl-CoA = N-acetyl-L-glutamate + CoA + H(+) [RHEA:24292]
  N(2)-acetyl-L-ornithine + L-glutamate = N-acetyl-L-glutamate + L-ornithine [RHEA:15349]
Step 2 of 4: acetylglutamate kinase (EC 2.7.2.8). Genes: argB (FA727_01515, A0A4V6WND5)
  N-acetyl-L-glutamate + ATP = N-acetyl-L-glutamyl 5-phosphate + ADP [RHEA:14629]
Step 3 of 4: N-acetyl-gamma-glutamyl-phosphate reductase (EC 1.2.1.38). Genes: argC (FA727_01505, A0A4U1D848)
  N-acetyl-L-glutamate 5-semialdehyde + phosphate + NADP(+) = N-acetyl-L-glutamyl 5-phosphate + NADPH + H(+) [RHEA:21588]
Step 4 of 4: acetylornithine transaminase (EC 2.6.1.11). Genes: argD (FA727_01520, A0A4U1D700)
  N(2)-acetyl-L-ornithine + 2-oxoglutarate = N-acetyl-L-glutamate 5-semialdehyde + L-glutamate [RHEA:18049]

Sub-pathway: carbamoyl phosphate from bicarbonate
Step 1 of 1: carbamoyl-phosphate synthase (glutamine-hydrolyzing) (EC 6.3.5.5). Genes: carA (FA727_01525, A0A4U1D6S1), carA (FA727_03320, A0A4U1D7M8)
  hydrogencarbonate + L-glutamine + 2 ATP + H2O = carbamoyl phosphate + L-glutamate + 2 ADP + phosphate + 2 H(+) [RHEA:18633]
  L-glutamine + H2O = L-glutamate + NH4(+) [RHEA:15889]
Step 1 of 1: carbamoyl-phosphate synthase (glutamine-hydrolyzing) (EC 6.3.5.5); carbamoyl-phosphate synthase (ammonia) (EC 6.3.4.16). Genes: carB (FA727_01530, A0A4U1D8F1), carB (FA727_03325, A0A4V5P4X7)
  hydrogencarbonate + L-glutamine + 2 ATP + H2O = carbamoyl phosphate + L-glutamate + 2 ADP + phosphate + 2 H(+) [RHEA:18633]
  hydrogencarbonate + NH4(+) + 2 ATP = carbamoyl phosphate + 2 ADP + phosphate + 2 H(+) [RHEA:18029]

Sub-pathway: L-arginine from L-ornithine and carbamoyl phosphate
Step 2 of 3: argininosuccinate synthase (EC 6.3.4.5). Genes: argG (FA727_16890, A0A4U1D0H0)
  L-citrulline + L-aspartate + ATP = 2-(N(omega)-L-arginino)succinate + AMP + diphosphate + H(+) [RHEA:10932]
Step 3 of 3: argininosuccinate lyase (EC 4.3.2.1). Genes: argH (FA727_16885, A0A4U1D148), argH (FA727_15510, A0A4U1D2R0)
  2-(N(omega)-L-arginino)succinate = fumarate + L-arginine [RHEA:24020]

Not placed at a step:
Other members. Genes: argR (FA727_10020, A0A4U1DEV7)

Pathway: L-arginine biosynthesis (amino-acid biosynthesis) in Robertmurraya kyonggiensis.
